Organism: Magnolia biondii
Source: MapMan bin assignment (PLAZA 5.0)

Genes assigned to this bin (2):
- MBI18_g17003_MAGBIO
- MBI15_g35690_MAGBIO

MapMan bin: Cell wall organisation > cell wall proteins > expansin activities > beta-class expansin
Identifier: 21.4.2.3
Parent bin: Cell wall organisation > cell wall proteins > expansin activities
